Organism: Anopheles christyi. Proteins placed by automatic annotation (unreviewed entries).

Member. Genes: ACHR000624 (A0A182JQ40)
  N-(9Z-octadecenoyl)-sphing-4-enine + UDP-alpha-D-xylose = beta-D-xylosyl-(1<->1')-N-(9Z-octadecenoyl)-sphing-4-enine + UDP + H(+) [RHEA:70247]
  UDP-alpha-D-xylose + an N-acylsphing-4-enine = a beta-D-xylosyl-(1<->1')-N-acylsphing-4-enine + UDP + H(+) [RHEA:70243]
Other members. Genes: ACHR009221 (A0A182KEN3)

Pathway: sphingolipid metabolism (lipid metabolism) in Anopheles christyi.
